Tryptophan metabolism - Hoeflea alexandrii
KEGG pathway hoax00380
Organism: Hoeflea alexandrii (Prokaryotes > Bacteria > Alphaproteobacteria > Hoeflea)
Genes are placed on KEGG's reference pathway by orthology. The organism may not use every step.
Only part of this genome's gene assignments is listed here.
Class: Metabolism > Amino acid metabolism

## Reactions
- L-Tryptophan => L-Formylkynurenine. L-Tryptophan + Oxygen <=> L-Formylkynurenine (R00678, EC 1.13.11.11). Catalysed by tryptophan 2,3-dioxygenase: kynA (ABWH89_12845).
- Indole-3-acetaldehyde => Indole-3-acetate. Indole-3-acetaldehyde + NAD+ + H2O <=> Indole-3-acetate + NADH + H+ (R02678, EC 1.2.1.3). Catalysed by aldehyde dehydrogenase (NAD+): ABWH89_02440.
- (Indol-3-yl)acetamide => Indole-3-acetate. (Indol-3-yl)acetamide + H2O <=> Indole-3-acetate + Ammonia (R03096, EC 3.5.1.4, 3.5.1.-). Catalysed by amidase: ABWH89_02950; indoleacetamide hydrolase: iaaH (ABWH89_22250).
- 3-Indoleacetonitrile => Indole-3-acetate. 3-Indoleacetonitrile + 2 H2O <=> Indole-3-acetate + Ammonia (R03093, EC 3.5.5.1). Catalysed by nitrilase: ABWH89_13275.
- 3-Indoleacetonitrile => (Indol-3-yl)acetamide. (Indol-3-yl)acetamide <=> 3-Indoleacetonitrile + H2O (R04020, EC 4.2.1.84). Catalysed by nitrile hydratase subunit alpha: nthA (ABWH89_18530); nitrile hydratase subunit beta: nthB (ABWH89_18525).
- 2-Oxoadipate => Glutaryl-CoA. 2-Oxoadipate + CoA + NAD+ <=> Glutaryl-CoA + CO2 + NADH + H+ (R01933, EC 1.2.1.-). Catalysed by dihydrolipoyl dehydrogenase: lpdA (ABWH89_04160), lpdA (ABWH89_15800); 2-oxoglutarate dehydrogenase E2 component (dihydrolipoamide succinyltransferase): odhB (ABWH89_04150).
- Acetoacetyl-CoA => Acetyl-CoA. 2 Acetyl-CoA <=> CoA + Acetoacetyl-CoA (R00238, EC 2.3.1.9). Catalysed by acetyl-CoA C-acetyltransferase: ABWH89_04625, ABWH89_18960.
- 5-Hydroxyindoleacetaldehyde => 5-Hydroxyindoleacetate. 5-Hydroxyindoleacetaldehyde + NAD+ + H2O <=> 5-Hydroxyindoleacetate + H+ + NADH (R04903, EC 1.2.1.3). Catalysed by aldehyde dehydrogenase (NAD+): ABWH89_02440.
